# Protein translocation > nucleus > nucleocytoplasmic transport > cargo receptor activities > import karyopherin (IMB2)

Organism: Secale cereale
Source: MapMan bin assignment (PLAZA 5.0)

Genes assigned to this bin (2):
- GWHGASIY012187
- GWHGASIY023423

Identifier: 23.5.1.2.3
Parent bin: Protein translocation > nucleus > nucleocytoplasmic transport > cargo receptor activities
